Organism: Pseudactinotalea HY158, genome GCF_009660225.1 (Actinomycetota); 4 of 10 orthologous groups of one pathway present.

- AcoB, Pyruvate/2-oxoglutarate/acetoin dehydrogenase complex, dehydrogenase (E1) component, beta subunit (COG0022; EC 1.2.4.1): GCE65_RS14955 (WP_153878930.1, 343 aa), GCE65_RS15560 (WP_152909800.1, 344 aa)
  N(6)-[(R)-lipoyl]-L-lysyl-[protein] + pyruvate + H(+) = N(6)-[(R)-S(8)-acetyldihydrolipoyl]-L-lysyl-[protein] + CO2
- AceF, Pyruvate/2-oxoglutarate dehydrogenase complex, dihydrolipoamide acyltransferase (E2) component (COG0508; EC 2.3.1.12): GCE65_RS04685 (WP_153877552.1, 1294 aa), GCE65_RS08115 (WP_153878031.1, 599 aa), GCE65_RS14960 (WP_228759995.1, 76 aa), GCE65_RS15555 (WP_153879019.1, 550 aa)
  N(6)-[(R)-dihydrolipoyl]-L-lysyl-[protein] + acetyl-CoA = N(6)-[(R)-S(8)-acetyldihydrolipoyl]-L-lysyl-[protein] + CoA
- AcoA, TPP-dependent pyruvate or acetoin dehydrogenase subunit alpha (COG1071; EC 1.2.4.1): GCE65_RS14950 (WP_153878929.1, 344 aa), GCE65_RS15565 (WP_153879318.1, 361 aa)
  N(6)-[(R)-lipoyl]-L-lysyl-[protein] + pyruvate + H(+) = N(6)-[(R)-S(8)-acetyldihydrolipoyl]-L-lysyl-[protein] + CO2
- AceE, Pyruvate dehydrogenase complex, dehydrogenase (E1) component (COG2609; EC 1.2.4.1): GCE65_RS08330 (WP_228759847.1, 914 aa)
  N(6)-[(R)-lipoyl]-L-lysyl-[protein] + pyruvate + H(+) = N(6)-[(R)-S(8)-acetyldihydrolipoyl]-L-lysyl-[protein] + CO2
Not found in this genome: PorA (COG0674), PorB (COG1013), PorG (COG1014), PorD (COG1144), PflD (COG1882), PDC1 (COG3961)

Pathway or system: Pyruvate oxidation.
